Galactose metabolism in Hordeum vulgare subsp. vulgare

Class: Carbohydrate metabolism. Proteins placed by automatic annotation (unreviewed entries).

Member: UDP-glucose 4-epimerase (EC 5.1.3.2). Genes: F2D567, F2DEC3, LOC123400021 (A0A8I6XID3), LOC123396030 (A0A8I6Y8H2), LOC123452826 (A0A8I7B1T4)
  UDP-alpha-D-glucose = UDP-alpha-D-galactose [RHEA:22168]
